Organism: Oryza longistaminata
Source: PlantRegMap
Method: promoter scan with the factor's binding motif, no further support

Genes with the motif in their promoter (362):
KN538926.1_FG003, KN538966.1_FG010, KN539249.1_FG002, KN541019.1_FG002, KN543299.1_FG001, KN539439.1_FG001, KN539756.1_FG004, KN541147.1_FG001, KN540138.1_FG004, KN540457.1_FG005, KN538765.1_FG009, KN538927.1_FG008, KN539232.1_FG005, KN543724.1_FG001, KN541832.1_FG001, KN548386.1_FG001, KN540568.1_FG004, KN539822.1_FG006, KN540891.1_FG002, KN539884.1_FG009, KN538793.1_FG007, KN540345.1_FG003, KN538709.1_FG064, KN538738.1_FG003, KN540600.1_FG005,
KN538698.1_FG009, KN538743.1_FG007, KN538704.1_FG056, KN538722.1_FG040, KN538757.1_FG052, KN538853.1_FG029, KN539751.1_FG004, AMDW01027866.1_FG001, KN538690.1_FG008, AMDW01039843.1_FG001, KN539353.1_FG005, AMDW01038324.1_FG001, KN539499.1_FG001, KN539136.1_FG011, KN539419.1_FG005, KN539825.1_FG004, KN538819.1_FG053, KN538766.1_FG039, KN541465.1_FG001, KN539016.1_FG003, KN539410.1_FG005, KN539268.1_FG002, KN540399.1_FG003, KN538717.1_FG003, KN539931.1_FG003,
KN538684.1_FG206, AMDW01035062.1_FG001, KN538725.1_FG065, KN539245.1_FG003, KN539361.1_FG005, KN538872.1_FG009, KN541371.1_FG001, KN538719.1_FG001, KN544998.1_FG001, KN538946.1_FG008, AMDW01060888.1_FG001, KN538893.1_FG039, KN539547.1_FG005, KN538698.1_FG086, KN539006.1_FG011, KN539294.1_FG004, KN539350.1_FG010, KN538735.1_FG002, KN539825.1_FG001, KN538732.1_FG012, KN541161.1_FG004, KN538744.1_FG013, KN538683.1_FG003, KN544967.1_FG001, KN540043.1_FG008,
KN538693.1_FG005, KN538754.1_FG010, KN540322.1_FG006, KN538838.1_FG007, KN538749.1_FG011, KN539990.1_FG002, KN539366.1_FG003, AMDW01040808.1_FG001, KN538891.1_FG013, KN538683.1_FG037, KN538703.1_FG021, KN543646.1_FG002, KN539424.1_FG004, AMDW01037640.1_FG001, KN540897.1_FG003, KN538970.1_FG001, KN540447.1_FG001, KN539006.1_FG007, KN538727.1_FG083, KN539237.1_FG004, KN538969.1_FG023, KN539082.1_FG007, AMDW01028055.1_FG001, KN539967.1_FG002, KN538994.1_FG011,
KN538835.1_FG002, KN539232.1_FG010, KN539802.1_FG006, KN538721.1_FG106, KN538713.1_FG009, AMDW01025173.1_FG001, KN542279.1_FG002, KN539374.1_FG003, KN539329.1_FG010, KN540576.1_FG003, KN538684.1_FG208, KN538962.1_FG003, AMDW01027105.1_FG001, KN544108.1_FG001, KN539418.1_FG006, KN538890.1_FG006, KN538726.1_FG079, KN538983.1_FG002, KN539347.1_FG002, KN539280.1_FG003, KN539137.1_FG006, KN542830.1_FG002, KN539382.1_FG002, KN540435.1_FG004, KN538682.1_FG073,
KN542863.1_FG001, KN539511.1_FG002, KN539065.1_FG008, KN538729.1_FG001, KN538938.1_FG017, KN539854.1_FG008, KN539629.1_FG007, AMDW01034141.1_FG001, KN540402.1_FG003, KN539253.1_FG012, KN539760.1_FG010, KN540688.1_FG003, KN539359.1_FG011, AMDW01022710.1_FG001, KN539557.1_FG004, AMDW01040177.1_FG001, KN543736.1_FG001, KN539031.1_FG005, KN538846.1_FG006, KN539454.1_FG006, KN540067.1_FG010, KN539598.1_FG004, KN540052.1_FG003, KN538681.1_FG205, KN538749.1_FG016,
KN538870.1_FG001, KN538917.1_FG006, KN541666.1_FG001, KN539403.1_FG003, AMDW01040885.1_FG001, KN540352.1_FG004, AMDW01023373.1_FG001, KN538754.1_FG008, KN538712.1_FG057, AMDW01039824.1_FG001, KN540631.1_FG002, KN539915.1_FG001, KN540649.1_FG009, KN538724.1_FG058, KN538891.1_FG043, AMDW01036430.1_FG001, KN541024.1_FG002, KN539133.1_FG003, KN539704.1_FG007, KN538715.1_FG123, KN540434.1_FG005, KN539025.1_FG008, KN539327.1_FG005, KN542830.1_FG003, KN539399.1_FG009,
KN539730.1_FG004, AMDW01085378.1_FG001, KN539025.1_FG005, KN539541.1_FG009, AMDW01033855.1_FG001, KN544884.1_FG001, AMDW01040483.1_FG001, KN539531.1_FG003, KN540267.1_FG001, KN539810.1_FG005, KN539199.1_FG001, KN539599.1_FG001, KN538732.1_FG032, KN542585.1_FG001, KN538887.1_FG002, KN539927.1_FG003, KN539496.1_FG003, KN541133.1_FG004, KN540577.1_FG003, KN538988.1_FG007, KN542345.1_FG003, KN539421.1_FG001, KN542067.1_FG002, KN541164.1_FG002, KN538682.1_FG204,
KN538932.1_FG001, KN538925.1_FG014, KN541028.1_FG003, KN541164.1_FG004, KN540758.1_FG004, KN539690.1_FG008, KN538710.1_FG105, KN538833.1_FG057, KN538926.1_FG018, KN540361.1_FG001, KN539238.1_FG007, KN539176.1_FG005, KN539662.1_FG006, KN539288.1_FG003, AMDW01040748.1_FG001, KN541301.1_FG001, KN538695.1_FG001, KN538916.1_FG013, KN538926.1_FG013, KN539603.1_FG001, KN538830.1_FG008, KN539271.1_FG010, KN539066.1_FG002, KN547018.1_FG001, KN538684.1_FG046,
KN539315.1_FG003, KN538741.1_FG005, KN538705.1_FG048, KN538991.1_FG003, KN541838.1_FG001, KN539633.1_FG005, KN539423.1_FG005, KN541756.1_FG001, KN538820.1_FG006, KN542968.1_FG001, KN539226.1_FG010, KN541577.1_FG001, KN538760.1_FG038, KN538725.1_FG051, KN539024.1_FG005, KN546053.1_FG001, KN539821.1_FG007, KN538777.1_FG009, KN538811.1_FG032, KN538959.1_FG002, KN538681.1_FG181, KN538751.1_FG050, AMDW01035467.1_FG001, KN540558.1_FG004, KN541522.1_FG002,
AMDW01035100.1_FG001, KN539667.1_FG005, KN541574.1_FG001, KN543210.1_FG001, KN539183.1_FG015, KN538685.1_FG100, KN539114.1_FG001, KN539931.1_FG001, KN541544.1_FG001, KN539098.1_FG007, AMDW01040751.1_FG001, KN538749.1_FG044, KN539236.1_FG011, KN540990.1_FG002, KN539097.1_FG011, AMDW01037345.1_FG001, KN539557.1_FG001, AMDW01010386.1_FG001, KN538944.1_FG016, KN539111.1_FG008, KN539172.1_FG010, KN540671.1_FG001, KN538750.1_FG009, KN538716.1_FG029, KN540400.1_FG003,
KN538859.1_FG003, AMDW01026626.1_FG001, KN540379.1_FG003, KN538841.1_FG024, KN538901.1_FG029, KN542393.1_FG001, KN539364.1_FG003, KN542395.1_FG001, KN538695.1_FG068, KN541587.1_FG002, KN539726.1_FG001, KN538709.1_FG102, KN540033.1_FG008, KN538753.1_FG014, KN539241.1_FG017, AMDW01040564.1_FG001, KN539198.1_FG004, KN539547.1_FG001, AMDW01036780.1_FG001, AMDW01061983.1_FG001, KN541075.1_FG004, KN540593.1_FG004, KN542672.1_FG001, KN539838.1_FG008, KN538780.1_FG010,
KN543350.1_FG002, KN538948.1_FG010, KN538725.1_FG044, KN541634.1_FG003, KN539487.1_FG004, KN539031.1_FG010, KN538965.1_FG008, KN538977.1_FG006, KN540949.1_FG003, KN539119.1_FG002, KN539005.1_FG004, KN540214.1_FG005, KN538687.1_FG068, KN541569.1_FG003, KN541711.1_FG005, KN540343.1_FG005, KN538717.1_FG075, KN539116.1_FG019, KN539441.1_FG003, KN540446.1_FG003, KN541464.1_FG003, KN543370.1_FG001, KN538915.1_FG015, AMDW01032816.1_FG001, KN539205.1_FG001,
KN540113.1_FG007, KN538756.1_FG049, KN538985.1_FG016, KN539179.1_FG017, KN539041.1_FG017, KN539562.1_FG005, KN541438.1_FG003, KN539028.1_FG001, KN538683.1_FG077, KN539622.1_FG001, KN542409.1_FG001, KN539451.1_FG001, KN540058.1_FG005, KN541799.1_FG004, KN538748.1_FG031, KN543501.1_FG001, KN540171.1_FG005, KN539584.1_FG006, KN541218.1_FG001, KN539662.1_FG004, KN539211.1_FG005, KN539582.1_FG010, AMDW01079843.1_FG001, KN538814.1_FG009, KN540494.1_FG005,
AMDW01037298.1_FG001, KN539602.1_FG005, KN538741.1_FG004, KN538783.1_FG009, KN540587.1_FG006, KN539809.1_FG003, KN543762.1_FG001, KN542145.1_FG001, KN538769.1_FG003, KN538696.1_FG010, KN538704.1_FG009, KN541067.1_FG002

Regulon: KN538745.1_FG017 targets
